MapMan bin: Vesicle trafficking > post-Golgi trafficking > vesicle tethering > HOPS/CORVET tethering complexes > component VPS11
Species: Oryza sativa ssp. japonica
Database: MapMan bin assignment (PLAZA 5.0)
Identifier: 22.3.4.9.1
Parent bin: Vesicle trafficking > post-Golgi trafficking > vesicle tethering > HOPS/CORVET tethering complexes

Genes assigned to this bin (1):
- LOC4335642 (vacuolar protein-sorting-associated protein 11 homolog)
